One subsystem of EMBL GEMs Clostridium saccharobutylicum DSM 13864, a genome-scale metabolic model of Clostridium saccharobutylicum DSM 13864: 98 reactions and 125 genes.
The model file names no subsystems; reactions are grouped by the subsystem or pathway that their identifiers have in BiGG, VMH, KEGG or MetaCyc, so a group may be only a fragment of its pathway.

- H+ [extracellular space] + 2 Hydroxymethyl phenol [extracellular space] <=> H+ [cytosol] + 2 Hydroxymethyl phenol [cytosol]. 2  hydroxymethyl phenol transport inout via proton symport, no gene assigned.
- H+ [extracellular space] + 2-Phosphoglycolate [extracellular space] <=> 2-Phosphoglycolate [cytosol] + H+ [cytosol]. 2 Phosphoglycolate transport inout via proton symport, no gene assigned.
- 5-Methylthio-D-ribose [extracellular space] + H+ [extracellular space] <=> 5-Methylthio-D-ribose [cytosol] + H+ [cytosol]. 5 Methylthio D ribose transport inout via proton symport, no gene assigned.
- H+ [extracellular space] + 6-Phospho-D-gluconate [extracellular space] <=> 6-Phospho-D-gluconate [cytosol] + H+ [cytosol]. 6 Phospho D gluconate transport inout via proton symport, no gene assigned.
- ATP [cytosol] + H2O [cytosol] + L-Alanine [extracellular space] => ADP [cytosol] + L-Alanine [cytosol] + H+ [cytosol] + Phosphate [cytosol]. L-alanine transport via ABC system, encoded by CLSA_RS15940 [WP_022747428_1] and CLSA_RS15945 [WP_022747429_1] and CLSA_RS15955 [WP_022747431_1] and CLSA_RS15960 [WP_022747432_1] and CLSA_RS15975 [WP_022747433_1].
- ATP [cytosol] + H2O [cytosol] + L-Arabinose [extracellular space] => ADP [cytosol] + L-Arabinose [cytosol] + H+ [cytosol] + Phosphate [cytosol]. L-arabinose transport via ABC system (EC 3.6.3.17), encoded by CLSA_RS02320 [WP_022743788_1].
- L-Arabinose [extracellular space] + H+ [extracellular space] <=> L-Arabinose [cytosol] + H+ [cytosol]. L-arabinose transport via proton symport, encoded by WP_041716218.1.
- Phosphoenolpyruvate [cytosol] + Arbutin [extracellular space] => Arbutin 6-phosphate [cytosol] + Pyruvate [cytosol]. Arbutin transport via PEPPyr PTS, encoded by ptsP [WP_022743589_1] and CLSA_RS07125 [WP_022744738_1] and CLSA_RS08700 [WP_022745490_1].
- Beta-Alanine [extracellular space] + H+ [extracellular space] => Beta-Alanine [cytosol] + H+ [cytosol]. Beta Alanine transport in via proton symport, encoded by CLSA_RS11640 [WP_022746532_1].
- ATP [cytosol] + Calcium [cytosol] + H2O [cytosol] => ADP [cytosol] + H+ [cytosol] + Phosphate [cytosol] + Calcium [extracellular space]. Calcium efflux  via ABC system (EC 3.6.3, 3.6.3.8), encoded by CLSA_RS18800 [WP_022749097_1].
- Calcium [cytosol] + H+ [extracellular space] <=> H+ [cytosol] + Calcium [extracellular space]. Calcium transport inout via proton antiporter, encoded by cax [WP_022747342_1].
- ATP [cytosol] + Cadmium [cytosol] + H2O [cytosol] => ADP [cytosol] + H+ [cytosol] + Phosphate [cytosol] + Cadmium [extracellular space]. Cadmium transport out via ABC system (EC 3.6.3.46), encoded by CLSA_RS08650 [WP_022745456_1] or CLSA_RS10205 [WP_022746245_1].
- Phosphoenolpyruvate [cytosol] + Cellobiose [extracellular space] => Pyruvate [periplasm] + 6pgg c [cytosol]. Cellobiose transport via PEP:Pyr PTS, encoded by CLSA_RS04830 [WP_022744288_1].
- ATP [cytosol] + H2O [cytosol] + Co2+ [extracellular space] => ADP [cytosol] + Co2+ [cytosol] + H+ [cytosol] + Phosphate [cytosol]. Cobalt transport via ABC system, encoded by (CLSA_RS15380 [WP_022747314_1] and CLSA_RS15385 [WP_022747315_1]) or (CLSA_RS01160 [WP_022743574_1] and CLSA_RS01165 [WP_022743575_1] and CLSA_RS01170 [WP_022743576_1]) or (CLSA_RS15700 [WP_022747380_1] and CLSA_RS15710 [WP_022747382_1] and cbiQ [WP_022747383_1]).
- ATP [cytosol] + H2O [cytosol] + L-Carnitine [extracellular space] => ADP [cytosol] + L-Carnitine [cytosol] + H+ [cytosol] + Phosphate [cytosol]. L-carnitine transport via ABC system, encoded by CLSA_RS03090 [WP_022743931_1] and CLSA_RS07185 [WP_022744749_1].
- H+ [extracellular space] + Chromate [cytosol] => H+ [cytosol] + Chromate [extracellular space]. Chromate transport out via proton antiport, no gene assigned.
- ATP [cytosol] + Cu2+ [cytosol] + H2O [cytosol] => ADP [cytosol] + H+ [cytosol] + Phosphate [cytosol] + Cu2+ [extracellular space]. Copper export via ATPase (EC 3.6.3.4), encoded by CLSA_RS20590 [WP_022750384_1].
- ATP [cytosol] + H2O [cytosol] + L-Cystathionine [extracellular space] => ADP [cytosol] + L-Cystathionine [cytosol] + H+ [cytosol] + Phosphate [cytosol]. L cystine transport via ABC system, no gene assigned.
- Cytidine [extracellular space] + H+ [extracellular space] => Cytidine [cytosol] + H+ [cytosol]. Cytidine transport in via proton symport, encoded by CLSA_RS11760 [WP_022746556_1].
- D-Alanine [extracellular space] + H+ [extracellular space] <=> D-Alanine [cytosol] + H+ [cytosol]. D-alanine transport via proton symport, encoded by CLSA_RS11820 [WP_022746568_1] or CLSA_RS16755 [WP_022747686_1].
- Dodecanoate (n-C12:0) [periplasm] + H+ [periplasm] => Dodecanoate (n-C12:0) [cytosol] + H+ [cytosol]. Dodecanoate transport via proton symport, no gene assigned.
- ATP [cytosol] + H2O [cytosol] + Cys-Gly [extracellular space] => ADP [cytosol] + Cys-Gly [cytosol] + H+ [cytosol] + Phosphate [cytosol]. Dipeptide transport via ABC system  cgly, encoded by CLSA_RS21150 [WP_022750669_1] and CLSA_RS21160 [WP_022750674_1] and CLSA_RS21165 [WP_022750676_1] and CLSA_RS21170 [WP_022750679_1].
- H+ [extracellular space] + D-Serine [extracellular space] <=> H+ [cytosol] + D-Serine [cytosol]. D-serine transport via proton symport, encoded by CLSA_RS11820 [WP_022746568_1] or CLSA_RS16755 [WP_022747686_1].
- Ethanolamine [extracellular space] + H+ [extracellular space] => Ethanolamine [cytosol] + H+ [cytosol]. Ethanolamine transport inout via proton symport, encoded by eat [WP_022748800_1].
- ATP [cytosol] + H2O [cytosol] + Fe2+ [extracellular space] => ADP [cytosol] + Fe2+ [cytosol] + H+ [cytosol] + Phosphate [cytosol]. Iron (II) transport via ABC system, encoded by obgE [WP_022743943_1] or feoB [WP_022749061_1] or (feoB [WP_022746720_1] and CLSA_RS12545 [WP_022746721_1]) or (feoB [WP_022749061_1] and CLSA_RS18755 [WP_022749065_1]).
- H+ [extracellular space] + Folate [extracellular space] <=> H+ [cytosol] + Folate [cytosol]. Folate transport via proton simport, no gene assigned.
- Phosphoenolpyruvate [cytosol] + D-Fructose [extracellular space] => D-Fructose 1-phosphate [cytosol] + Pyruvate [cytosol]. D-fructose transport via PEP:Pyr PTS, encoded by CLSA_RS10730 [WP_022746348_1] or (ptsP [WP_022743589_1] and CLSA_RS07125 [WP_022744738_1] and CLSA_RS10730 [WP_022746348_1]).
- Fumarate [extracellular space] + H+ [extracellular space] <=> Fumarate [cytosol] + H+ [cytosol]. Fumarate reversible transport via symport, encoded by CLSA_RS13915 [WP_022746998_1] or CLSA_RS15090 [WP_022747255_1].
- 2 Phosphate [cytosol] + D-Glucose 6-phosphate [extracellular space] => D-Glucose 6-phosphate [cytosol] + 2 Phosphate [extracellular space]. Glucose-6-phosphate transport via phosphate antiport, encoded by uhpT [WP_022743716_1].
- ATP [cytosol] + H2O [cytosol] + D-Galactose [extracellular space] => ADP [cytosol] + D-Galactose [cytosol] + H+ [cytosol] + Phosphate [cytosol]. D-galactose transport via ABC system (EC 3.6.3.17), encoded by CLSA_RS08830 [WP_022745548_1].
- D-Galacturonate [extracellular space] + H+ [extracellular space] <=> D-Galacturonate [cytosol] + H+ [cytosol]. D-galacturonate transport via proton symport, reversible, encoded by CLSA_RS10895 [WP_041716241_1] or CLSA_RS10900 [WP_041716242_1].
- D-Gluconate [extracellular space] + H+ [extracellular space] <=> D-Gluconate [cytosol] + H+ [cytosol]. D-gluconate transport via proton symport, reversible, encoded by CLSA_RS05700 [WP_022744455_1].
- Phosphoenolpyruvate [cytosol] + D-Glucose [extracellular space] => D-Glucose 6-phosphate [cytosol] + Pyruvate [cytosol]. D-glucose transport via PEP:Pyr PTS, encoded by (CLSA_RS21095 [WP_022750646_1] and CLSA_RS04895 [WP_041716091_1]) or (ptsP [WP_022743589_1] and CLSA_RS07125 [WP_022744738_1] and CLSA_RS04895 [WP_041716091_1]).
- D-Glucuronate [extracellular space] + H+ [extracellular space] <=> D-Glucuronate [cytosol] + H+ [cytosol]. D-glucuronate transport via proton symport, reversible, encoded by CLSA_RS08690 [WP_022745483_1] or CLSA_RS10895 [WP_041716241_1] or CLSA_RS10900 [WP_041716242_1].
- ATP [cytosol] + H2O [cytosol] + L-Glutamine [extracellular space] => ADP [cytosol] + L-Glutamine [cytosol] + H+ [cytosol] + Phosphate [cytosol]. L-glutamine transport via ABC system (EC 3.6.3.21), encoded by (CLSA_RS03620 [WP_022744042_1] and CLSA_RS04195 [WP_022744160_1] and CLSA_RS06310 [WP_022744578_1]) or (CLSA_RS03635 [WP_022744045_1] and CLSA_RS04200 [WP_022744161_1] and CLSA_RS06315 [WP_022744579_1]) or (CLSA_RS10645 [WP_022746331_1] and CLSA_RS10650 [WP_022746332_1] and CLSA_RS10655 [WP_022746333_1] and CLSA_RS10660 [WP_022746334_1]).
- ATP [cytosol] + H2O [cytosol] + L-Glutamate [extracellular space] => ADP [cytosol] + L-Glutamate [cytosol] + H+ [cytosol] + Phosphate [cytosol]. L-glutamate transport via ABC system (EC 3.6.3.21), encoded by CLSA_RS20510 [WP_022750331_1] and CLSA_RS20515 [WP_022750335_1].
- L-Glutamate [extracellular space] + H+ [extracellular space] <=> L-Glutamate [cytosol] + H+ [cytosol]. L glutamate transport via proton symport  reversible, encoded by CLSA_RS04865 [WP_022744296_1] or CLSA_RS10490 [WP_022746298_1] or CLSA_RS15090 [WP_022747255_1].
- ATP [cytosol] + H2O [cytosol] + Beta-1,3/1,4-glucan (Barley, n=6, Glc beta1->3,4 Glc) [extracellular space] => ADP [cytosol] + H+ [cytosol] + Phosphate [cytosol] + Beta-1,3/1,4-glucan (Barley, n=6, Glc beta1->3,4 Glc) [cytosol]. Glucan transport via ATP transporter, no gene assigned.
- ATP [cytosol] + H2O [cytosol] + Beta-1,3/1,4-glucan (Barley, n=4, Glc beta1->3,4 Glc) [extracellular space] => ADP [cytosol] + H+ [cytosol] + Phosphate [cytosol] + Beta-1,3/1,4-glucan (Barley, n=4, Glc beta1->3,4 Glc) [cytosol]. Glucan transport via ATP transporter, no gene assigned.
- L-Glutamate [extracellular space] + Sodium [extracellular space] => L-Glutamate [cytosol] + Sodium [cytosol]. Na+/glutamate symport, encoded by CLSA_RS04865 [WP_022744296_1] or CLSA_RS10490 [WP_022746298_1].
- Glycerol 3-phosphate [extracellular space] + H+ [extracellular space] => Glycerol 3-phosphate [cytosol] + H+ [cytosol]. Glycerol 3 phosphate transport in via proton symport, encoded by pgtP [WP_022746941_1].
- ATP [cytosol] + H2O [cytosol] + Glycine betaine [extracellular space] => ADP [cytosol] + Glycine betaine [cytosol] + H+ [cytosol] + Phosphate [cytosol]. Glycine betaine transport via ABC system, encoded by CLSA_RS03090 [WP_022743931_1] and CLSA_RS07185 [WP_022744749_1].
- Glycine betaine [extracellular space] + H+ [extracellular space] <=> Glycine betaine [cytosol] + H+ [cytosol]. Glycine betaine transport via proton symport, reversible, no gene assigned.
- Glycerol [extracellular space] => Glycerol [cytosol]. Glycerol transport via uniport (facilitated diffusion), encoded by CLSA_RS07585 [WP_022744892_1].
- H+ [periplasm] + Hexadecanoate (n-C16:0) [periplasm] => H+ [cytosol] + Hexadecanoate (n-C16:0) [cytosol]. Hexadecanoate transport via proton symport, no gene assigned.
- H+ [extracellular space] + L-Histidine [extracellular space] <=> H+ [cytosol] + L-Histidine [cytosol]. L histidine reversible transport via proton symport, encoded by CLSA_RS11640 [WP_022746532_1].
- H+ [extracellular space] + 4-Hydroxyphenylacetate [extracellular space] <=> H+ [cytosol] + 4-Hydroxyphenylacetate [cytosol]. Ydroxyphenylacetate transport in via proton symporter, encoded by CLSA_RS09105 [WP_022745671_1].
- H+ [extracellular space] + Hydroquinone [extracellular space] <=> H+ [cytosol] + Hydroquinone [cytosol]. Hydroquinone transport inout via proton symport, no gene assigned.
- ATP [cytosol] + H2O [cytosol] + L-Isoleucine [extracellular space] => ADP [cytosol] + H+ [cytosol] + L-Isoleucine [cytosol] + Phosphate [cytosol]. L-isoleucine transport via ABC system, encoded by CLSA_RS15940 [WP_022747428_1] and CLSA_RS15945 [WP_022747429_1] and CLSA_RS15955 [WP_022747431_1] and CLSA_RS15960 [WP_022747432_1] and CLSA_RS15975 [WP_022747433_1].
- H+ [extracellular space] + L-Isoleucine [extracellular space] <=> H+ [cytosol] + L-Isoleucine [cytosol]. L isoleucine reversible transport via proton symport, encoded by brnQ [WP_041716306_1].
- H+ [extracellular space] + Myo-Inositol [extracellular space] <=> H+ [cytosol] + Myo-Inositol [cytosol]. Inositol transport in via proton symport, encoded by CLSA_RS05935 [WP_022744502_1].
- Potassium [extracellular space] => Potassium [cytosol]. Potassium transport via uniport (facilitated diffusion), encoded by WP_052334823.1.
- Phosphoenolpyruvate [cytosol] + Lactose [extracellular space] => Pyruvate [cytosol] + Lactose-6-phosphate [cytosol]. Lactose transport via PEP:Pyr PTS, encoded by CLSA_RS19775 [WP_022749806_1] and CLSA_RS19780 [WP_022749809_1].
- ATP [cytosol] + H2O [cytosol] + L-Leucine [extracellular space] => ADP [cytosol] + H+ [cytosol] + L-Leucine [cytosol] + Phosphate [cytosol]. L-leucine transport via ABC system, encoded by CLSA_RS15940 [WP_022747428_1] and CLSA_RS15945 [WP_022747429_1] and CLSA_RS15955 [WP_022747431_1] and CLSA_RS15960 [WP_022747432_1] and CLSA_RS15975 [WP_022747433_1].
- H+ [extracellular space] + L-Leucine [extracellular space] <=> H+ [cytosol] + L-Leucine [cytosol]. L leucine reversible transport via proton symport, encoded by brnQ [WP_041716306_1].
- ATP [cytosol] + H2O [cytosol] + Laminaribiose [extracellular space] => ADP [cytosol] + H+ [cytosol] + Phosphate [cytosol] + Laminaribiose [cytosol]. Laminoribiose transport via ABC-transporter, no gene assigned.
- H+ [extracellular space] + L-Malate [extracellular space] <=> H+ [cytosol] + L-Malate [cytosol]. L malate reversible transport via proton symport, encoded by CLSA_RS13915 [WP_022746998_1] or CLSA_RS15090 [WP_022747255_1].
- Phosphoenolpyruvate [cytosol] + Maltose [extracellular space] => Maltose 6'-phosphate [cytosol] + Pyruvate [cytosol]. Maltose transport via PEP:Pyr PTS, encoded by ptsP [WP_022743589_1] and CLSA_RS07125 [WP_022744738_1] and CLSA_RS20015 [WP_022749997_1].
- Phosphoenolpyruvate [cytosol] + D-Mannose [extracellular space] => D-Mannose 6-phosphate [cytosol] + Pyruvate [cytosol]. D-mannose transport via PEP:Pyr PTS, encoded by CLSA_RS08780 [WP_022745522_1] or CLSA_RS19515 [WP_022749608_1] or (ptsP [WP_022743589_1] and CLSA_RS07125 [WP_022744738_1] and CLSA_RS08780 [WP_022745522_1]).
- ATP [cytosol] + H2O [cytosol] + L-Methionine [extracellular space] => ADP [cytosol] + H+ [cytosol] + L-Methionine [cytosol] + Phosphate [cytosol]. L-methionine transport via ABC system, encoded by CLSA_RS19380 [WP_022749511_1] and CLSA_RS19385 [WP_022749515_1] and CLSA_RS19390 [WP_022749518_1].
- ATP [cytosol] + H2O [cytosol] + Magnesium [extracellular space] => ADP [cytosol] + H+ [cytosol] + Magnesium [cytosol] + Phosphate [cytosol]. Magnesium transport via ABC system (EC 3.6.3.2), encoded by CLSA_RS00790 [WP_022743509_1].
- Magnesium [extracellular space] => Magnesium [cytosol]. Magnesium transport in/out via permease (no H+), encoded by CLSA_RS15540 [WP_022747350_1] or CLSA_RS16065 [WP_022747452_1] or CLSA_RS19500 [WP_022749596_1] or CLSA_RS21245 [WP_022750695_1].
- H+ [extracellular space] + Mn2+ [extracellular space] => H+ [cytosol] + Mn2+ [cytosol]. Manganese transport in via proton symport, encoded by CLSA_RS08320 [WP_022745264_1] or CLSA_RS15910 [WP_022747422_1] or CLSA_RS21240 [WP_022750694_1].
- ATP [cytosol] + H2O [cytosol] + Molybdate [extracellular space] => ADP [cytosol] + H+ [cytosol] + Molybdate [cytosol] + Phosphate [cytosol]. Molybdate transport via ABC system (EC 3.6.3.29), encoded by (modA [WP_022746757_1] and modB [WP_022746758_1] and CLSA_RS12730 [WP_022746759_1]) or (modA [WP_022746757_1] and modB [WP_022746758_1] and CLSA_RS12730 [WP_022746759_1] and CLSA_RS12715 [WP_041716267_1]).
- Sodium [cytosol] + 2 H+ [extracellular space] => 2 H+ [cytosol] + Sodium [extracellular space]. Sodium proton antiporter (H:NA is 2), encoded by nhaA [WP_022745188_1].
- ATP [cytosol] + H2O [cytosol] + Nickel [extracellular space] => ADP [cytosol] + H+ [cytosol] + Nickel [cytosol] + Phosphate [cytosol]. Nickel transport via ABC system (EC 3.6.3.24), no gene assigned.
- H+ [extracellular space] + Nitrate [extracellular space] => H+ [cytosol] + Nitrate [cytosol]. Nitrate transport in via proton symport, encoded by CLSA_RS12820 [WP_022746777_1].
- H+ [periplasm] + Undecaprenyl diphosphate galactose-rhamnose-mannose-abequose-acetyl [cytosol] => H+ [cytosol] + Undecaprenyl diphosphate galactose-rhamnose-mannose-abequose-acetyl [periplasm]. O-antigen unit (O5) translocase, no gene assigned.
- Undecaprenyl diphosphate galactose-rhamnose-mannose-abequose-acetyl [periplasm] => Undecaprenyl diphosphate galactose-rhamnose-mannose-abequose-acetyl [extracellular space]. O-antigen unit (O5) translocase, no gene assigned.
- H+ [periplasm] + Octadecanoate (n-C18:0) [periplasm] => H+ [cytosol] + Octadecanoate (n-C18:0) [cytosol]. Octadecanoate transport via proton symport, no gene assigned.
- H+ [periplasm] + Octadecenoate (n-C18:1) [periplasm] => H+ [cytosol] + Octadecenoate (n-C18:1) [cytosol]. Octadecenoate transport via proton symport, no gene assigned.
- ATP [cytosol] + H2O [cytosol] + Phosphate [extracellular space] => ADP [cytosol] + H+ [cytosol] + 2 Phosphate [cytosol]. Phosphate transport via ABC system (EC 3.6.3.27), encoded by pstB [WP_022744637_1].
- 3 Sodium [extracellular space] + Phosphate [extracellular space] => 3 Sodium [cytosol] + Phosphate [cytosol]. Phosphate transport in/out via three Na+ symporter, encoded by CLSA_RS12460 [WP_022746702_1].
- ATP [cytosol] + H2O [cytosol] + L-Proline [extracellular space] => ADP [cytosol] + H+ [cytosol] + Phosphate [cytosol] + L-Proline [cytosol]. L-proline transport via ABC system, encoded by CLSA_RS03090 [WP_022743931_1] and CLSA_RS07185 [WP_022744749_1].
- H+ [extracellular space] + Riboflavin [extracellular space] => H+ [cytosol] + Riboflavin [cytosol]. Riboflavin transport in via proton symport, encoded by CLSA_RS02785 [WP_022743873_1].
- 3 H+ [cytosol] + NAD+ [cytosol] + Ferredoxin (reduced form 4:2) [cytosol] => NADH [cytosol] + 2 H+ [extracellular space] + Ferredoxin (oxidized form 4:2) [cytosol]. Ferredoxin:NAD oxidoreductase ( 2 protons traslocation), encoded by rsxC [WP_022743860_1] and CLSA_RS02725 [WP_022743861_1] and CLSA_RS02730 [WP_022743862_1] and rsxE [WP_022743863_1] and CLSA_RS02740 [WP_022743864_1] and rnfB [WP_022743865_1].
- Phosphoenolpyruvate [cytosol] + Salicin [extracellular space] => Pyruvate [cytosol] + Salicin 6-phosphate [cytosol]. Salicin transport via PEP:Pyr PTS, encoded by ptsP [WP_022743589_1] and CLSA_RS07125 [WP_022744738_1] and CLSA_RS08700 [WP_022745490_1].
- H+ [extracellular space] + L-Serine [extracellular space] <=> H+ [cytosol] + L-Serine [cytosol]. L serine reversible transport via proton symport, encoded by CLSA_RS11820 [WP_022746568_1] or CLSA_RS16755 [WP_022747686_1].
- H+ [extracellular space] + Sulfate [extracellular space] => H+ [cytosol] + Sulfate [cytosol]. Sulfate transport in via proton symport, encoded by CLSA_RS08185 [WP_022745191_1] or CLSA_RS19365 [WP_022749494_1] or CLSA_RS21505 [WP_022750748_1].
- Sulfur [extracellular space] <=> Sulfur [cytosol]. Sulfur diffusion, spontaneous (no gene).
- ATP [cytosol] + H2O [cytosol] + Taurine [extracellular space] => ADP [cytosol] + H+ [cytosol] + Phosphate [cytosol] + Taurine [cytosol]. Taurine transport via ABC system (EC 3.6.3.36), encoded by CLSA_RS06250 [WP_022744566_1] and CLSA_RS06255 [WP_022744567_1] and CLSA_RS06260 [WP_022744568_1].
- H+ [extracellular space] + Thymidine [extracellular space] => H+ [cytosol] + Thymidine [cytosol]. Thymidine transport in via proton symport, encoded by CLSA_RS11760 [WP_022746556_1].
- H+ [extracellular space] + L-Tryptophan [extracellular space] <=> H+ [cytosol] + L-Tryptophan [cytosol]. L tryptophan reversible transport via proton symport, encoded by CLSA_RS19310 [WP_022749449_1].
- H+ [periplasm] + Tetradecanoate (n-C14:0) [periplasm] => H+ [cytosol] + Tetradecanoate (n-C14:0) [cytosol]. Tetradecanoate transport via proton symport, no gene assigned.
- H+ [extracellular space] + Uracil [extracellular space] => H+ [cytosol] + Uracil [cytosol]. Uracil transport in via proton symport, encoded by uraA [WP_022746780_1].
- H+ [extracellular space] + Urate [extracellular space] <=> H+ [cytosol] + Urate [cytosol]. Urate permease, no gene assigned.
- ATP [cytosol] + H2O [cytosol] + L-Valine [extracellular space] => ADP [cytosol] + H+ [cytosol] + Phosphate [cytosol] + L-Valine [cytosol]. L-valine transport via ABC system, encoded by CLSA_RS15940 [WP_022747428_1] and CLSA_RS15945 [WP_022747429_1] and CLSA_RS15955 [WP_022747431_1] and CLSA_RS15960 [WP_022747432_1] and CLSA_RS15975 [WP_022747433_1].
- H+ [extracellular space] + L-Valine [extracellular space] <=> H+ [cytosol] + L-Valine [cytosol]. L valine reversible transport via proton symport, encoded by brnQ [WP_041716306_1].
- H+ [extracellular space] + Xanthine [extracellular space] => H+ [cytosol] + Xanthine [cytosol]. Xanthine transport in via proton symport, encoded by CLSA_RS08975 [WP_022745621_1].
- ATP [cytosol] + H2O [cytosol] + Xylotriose [extracellular space] => ADP [cytosol] + H+ [cytosol] + Phosphate [cytosol] + Xylotriose [cytosol]. Xylotriose ABC transport, no gene assigned.
- ATP [cytosol] + H2O [cytosol] + Xylobiose [extracellular space] => ADP [cytosol] + H+ [cytosol] + Phosphate [cytosol] + Xylobiose [cytosol]. Xylobiose ABC transport, no gene assigned.
- H+ [extracellular space] + D-Xylose [extracellular space] => H+ [cytosol] + D-Xylose [cytosol]. D-xylose transport in via proton symport, encoded by CLSA_RS00785 [WP_022743508_1].
- ATP [cytosol] + H2O [cytosol] + Zinc [extracellular space] => ADP [cytosol] + H+ [cytosol] + Phosphate [cytosol] + Zinc [cytosol]. Zinc transport via ABC system (EC 3.6.3.5), encoded by (CLSA_RS02805 [WP_022743877_1] and CLSA_RS19250 [WP_022749406_1] and CLSA_RS19255 [WP_022749409_1]) or (CLSA_RS02915 [WP_022743897_1] and CLSA_RS19250 [WP_022749406_1] and CLSA_RS19255 [WP_022749409_1]).
- H+ [extracellular space] + Nitrite [extracellular space] <=> H+ [cytosol] + Nitrite [cytosol]. Nitrite transport in via proton symport, reversible, encoded by CLSA_RS01555 [WP_022743660_1] or CLSA_RS12820 [WP_022746777_1].
- Nitrite [cytosol] + H+ [extracellular space] => H+ [cytosol] + Nitrite [extracellular space]. Nitrite transport out via proton antiport, encoded by CLSA_RS01555 [WP_022743660_1].
- Nitrite [cytosol] + Nitrate [extracellular space] => Nitrate [cytosol] + Nitrite [extracellular space]. Nitrate transport in via nitrite antiport, encoded by CLSA_RS12225 [WP_022746653_1].
- ATP [cytosol] + H2O [cytosol] + D-Ribose [extracellular space] => ADP [cytosol] + H+ [cytosol] + Phosphate [cytosol] + D-Ribose [cytosol]. D-ribose transport via ABC system (EC 3.6.3.17), encoded by (CLSA_RS03655 [WP_022744049_1] and CLSA_RS03660 [WP_022744050_1] and CLSA_RS03665 [WP_022744051_1] and yjfF [WP_022744052_1]) or (rbsD [WP_022744966_1] and CLSA_RS07760 [WP_022744969_1] and CLSA_RS07765 [WP_022744973_1] and rbsB [WP_022744976_1]).
- ATP [cytosol] + H2O [cytosol] + D-Ribose [cytosol] => ADP [cytosol] + H+ [cytosol] + Phosphate [cytosol] + D-Ribose [extracellular space]. D ribose transport out via ABC system, encoded by rbsD [WP_022744966_1] and CLSA_RS07760 [WP_022744969_1] and CLSA_RS07765 [WP_022744973_1] and rbsB [WP_022744976_1].

Genes: CLSA_RS15940, CLSA_RS15945, CLSA_RS15955, CLSA_RS15960, CLSA_RS15975, CLSA_RS02320, WP_041716218.1, ptsP, CLSA_RS07125, CLSA_RS08700, CLSA_RS11640, CLSA_RS18800, cax, CLSA_RS08650, CLSA_RS10205, CLSA_RS04830, CLSA_RS15380, CLSA_RS15385, CLSA_RS01160, CLSA_RS01165, CLSA_RS01170, CLSA_RS15700, CLSA_RS15710, cbiQ, CLSA_RS03090, CLSA_RS07185, CLSA_RS20590, CLSA_RS11760, CLSA_RS11820, CLSA_RS16755, CLSA_RS21150, CLSA_RS21160, CLSA_RS21165, CLSA_RS21170, eat, obgE, feoB, CLSA_RS12545, CLSA_RS18755, CLSA_RS10730, CLSA_RS13915, CLSA_RS15090, uhpT, CLSA_RS08830, CLSA_RS10895, CLSA_RS10900, CLSA_RS05700, CLSA_RS21095, CLSA_RS04895, CLSA_RS08690, CLSA_RS03620, CLSA_RS04195, CLSA_RS06310, CLSA_RS03635, CLSA_RS04200, CLSA_RS06315, CLSA_RS10645, CLSA_RS10650, CLSA_RS10655, CLSA_RS10660, CLSA_RS20510, CLSA_RS20515, CLSA_RS04865, CLSA_RS10490, pgtP, CLSA_RS07585, CLSA_RS09105, brnQ, CLSA_RS05935, WP_052334823.1, CLSA_RS19775, CLSA_RS19780, CLSA_RS20015, CLSA_RS08780, CLSA_RS19515, CLSA_RS19380, CLSA_RS19385, CLSA_RS19390, CLSA_RS00790, CLSA_RS15540, CLSA_RS16065, CLSA_RS19500, CLSA_RS21245, CLSA_RS08320, CLSA_RS15910, CLSA_RS21240, modA, modB, CLSA_RS12730, CLSA_RS12715, nhaA, CLSA_RS01555, CLSA_RS12820, CLSA_RS12225, pstB, CLSA_RS12460, CLSA_RS03655, CLSA_RS03660, CLSA_RS03665, yjfF, rbsD, CLSA_RS07760, CLSA_RS07765, rbsB, CLSA_RS02785, rsxC, CLSA_RS02725, CLSA_RS02730, rsxE, CLSA_RS02740, rnfB, CLSA_RS08185, CLSA_RS19365, CLSA_RS21505, CLSA_RS06250, CLSA_RS06255, CLSA_RS06260, CLSA_RS19310, uraA, CLSA_RS08975, CLSA_RS00785, CLSA_RS02805, CLSA_RS19250, CLSA_RS19255, CLSA_RS02915

Subsystem: Transport